Acetyl-CoA biosynthesis in Caldicellulosiruptor acetigenus I77R1B

Class: Metabolic intermediate biosynthesis. Proteins placed by automatic annotation (unreviewed entries).

Sub-pathway: acetyl-CoA from acetate
Step 1 of 2: acetate kinase (EC 2.7.2.1). Genes: ackA (Calkr_1478, E4S9B1)
  acetate + ATP = acetyl phosphate + ADP [RHEA:11352]
